Threonine biosynthesis in Halalkalicoccus jeotgali B3

Genome GCF_000196895.1 (Euryarchaeota); 3 of 3 orthologous groups present.

- ThrB, Homoserine kinase (COG0083; EC 2.7.1.39): HACJB3_RS05975 (WP_008414835.1, 291 aa)
  L-homoserine + ATP = O-phospho-L-homoserine + ADP + H(+)
- SrkA, Homoserine kinase (COG2334; EC 2.7.1.39): HACJB3_RS17915 (WP_049934773.1, 773 aa)
  L-homoserine + ATP = O-phospho-L-homoserine + ADP + H(+)
- ThrC, Threonine synthase (COG0498; EC 4.2.3.1): HACJB3_RS00940 (WP_008418877.1, 418 aa), HACJB3_RS01485 (WP_008418653.1, 382 aa), HACJB3_RS06615 (WP_013199433.1, 382 aa), HACJB3_RS11735 (WP_008416563.1, 398 aa)
  O-phospho-L-homoserine + H2O = L-threonine + phosphate
